Glutathione metabolism in Daphoenositta chrysoptera

Class: Sulfur metabolism. Proteins placed by automatic annotation (unreviewed entries).

Member: gamma-glutamyltransferase (EC 2.3.2.2); glutathione gamma-glutamate hydrolase (EC 3.4.19.13). Genes: Ggt7 (DAPCHR_R09773, A0A7K6FMF3)
  an N-terminal (5-L-glutamyl)-[peptide] + an alpha-amino acid = 5-L-glutamyl amino acid + an N-terminal L-alpha-aminoacyl-[peptide] [RHEA:23904]
  an S-substituted glutathione + H2O = an S-substituted L-cysteinylglycine + L-glutamate [RHEA:59468]
  glutathione + H2O = L-cysteinylglycine + L-glutamate [RHEA:28807]
Member: glutathione gamma-glutamate hydrolase (EC 3.4.19.13); gamma-glutamyltransferase (EC 2.3.2.2). Genes: Ggt5 (DAPCHR_R09789, A0A7K6EZP9)
  an S-substituted glutathione + H2O = an S-substituted L-cysteinylglycine + L-glutamate [RHEA:59468]
  an N-terminal (5-L-glutamyl)-[peptide] + an alpha-amino acid = 5-L-glutamyl amino acid + an N-terminal L-alpha-aminoacyl-[peptide] [RHEA:23904]
  glutathione + H2O = L-cysteinylglycine + L-glutamate [RHEA:28807]
Member: glutathione gamma-glutamate hydrolase (EC 3.4.19.13); gamma-glutamyltransferase (EC 2.3.2.2). Genes: Ggt1 (DAPCHR_R09132, A0A7K6F258)
  an S-substituted glutathione + H2O = an S-substituted L-cysteinylglycine + L-glutamate [RHEA:59468]
  glutathione + H2O = L-cysteinylglycine + L-glutamate [RHEA:28807]
  an N-terminal (5-L-glutamyl)-[peptide] + an alpha-amino acid = 5-L-glutamyl amino acid + an N-terminal L-alpha-aminoacyl-[peptide] [RHEA:23904]
